Pathway: Bacterial secretion system - Corynebacterium jamesii
KEGG pathway cjam03070
Organism: Corynebacterium jamesii (Prokaryotes > Bacteria > Actinomycetota > Corynebacterium)
Projected from a reference pathway through KEGG orthologs, so not all of it need apply to this organism.
Only part of this genome's gene assignments is listed here.
Class: Environmental Information Processing > Membrane transport

Genes:
- secG (ACKFRT_03040): preprotein translocase subunit SecG [K03075]
